A KEGG organism pathway
Organism: Pimephales promelas (fathead minnow) (Eukaryotes > Animals > Fishes > Cypriniformes)
The steps and any description are KEGG's general ones. This genome's genes are matched to them by orthology.

Reaction sequence 1:
Step 1: N-Acylsphingosine => Galactosylceramide. UDP-alpha-D-galactose + N-Acylsphingosine <=> UDP + Galactosylceramide (R01500, EC 2.4.1.47). Catalysed by ceramide galactosyltransferase: ugt8 (120493749).
Step 2: Galactosylceramide => Sulfatide. 3'-Phosphoadenylyl sulfate + Galactosylceramide <=> Adenosine 3',5'-bisphosphate + Sulfatide (R04017, EC 2.8.2.11). Catalysed by galactosylceramide sulfotransferase: gal3st1a (120469477), 120476266, gal3st1b (120482074).
Step 3: New starting compound: 1-Alkyl-2-acylglycerol => Galactosyl-1-alkyl-2-acylglycerol. 1-Alkyl-2-acylglycerol + UDP-alpha-D-galactose <=> Galactosyl-1-alkyl-2-acylglycerol + UDP (R10804, EC 2.4.1.47). Catalysed by ceramide galactosyltransferase: ugt8.
Step 4: Galactosyl-1-alkyl-2-acylglycerol => Seminolipid. 3'-Phosphoadenylyl sulfate + Galactosyl-1-alkyl-2-acylglycerol <=> Adenosine 3',5'-bisphosphate + Seminolipid (R10805, EC 2.8.2.11). Catalysed by galactosylceramide sulfotransferase: gal3st1a, 120476266, gal3st1b.

Further reactions:
* 1-(1-Alkenyl)-sn-glycero-3-phosphocholine => sn-Glycero-3-phosphocholine. 1-(1-Alkenyl)-sn-glycero-3-phosphocholine + H2O <=> Aldehyde + sn-Glycero-3-phosphocholine (R02745, EC 3.3.2.2). Catalysed by alkenylglycerophosphocholine hydrolase: tmem86a (120473332), tmem86b (120489067).
* sn-Glycero-3-phosphoethanolamine => 1-(1-Alkenyl)-sn-glycero-3-phosphoethanolamine. 1-(1-Alkenyl)-sn-glycero-3-phosphoethanolamine + H2O <=> Aldehyde + sn-Glycero-3-phosphoethanolamine (R03415, EC 3.3.2.2). Catalysed by alkenylglycerophosphocholine hydrolase: tmem86a, tmem86b.
* 1-(1-Alkenyl)-sn-glycero-3-phosphoethanolamine => O-1-Alk-1-enyl-2-acyl-sn-glycero-3-phosphoethanolamine. Acyl-CoA + 1-(1-Alkenyl)-sn-glycero-3-phosphoethanolamine <=> CoA + O-1-Alk-1-enyl-2-acyl-sn-glycero-3-phosphoethanolamine (R04413, EC 2.3.1.121). Catalysed by lysophospholipid acyltransferase: lpcat4 (120473801).
* O-1-Alk-1-enyl-2-acyl-sn-glycero-3-phosphoethanolamine => 1-(1-Alkenyl)-sn-glycero-3-phosphoethanolamine. O-1-Alk-1-enyl-2-acyl-sn-glycero-3-phosphoethanolamine + H2O <=> 1-(1-Alkenyl)-sn-glycero-3-phosphoethanolamine + Carboxylate (R07379, EC 3.1.1.4). Catalysed by secretory phospholipase A2: pla2g1b (120473502), pla2g12a (120478292), 120478320, proca1 (120478751), pla2g12b (120480632), pla2g3 (120483261), pla2g10 (120489046); phospholipase B1, membrane-associated: si:dkey-177p2.18 (120493719), plb1 (120494245); cytosolic phospholipase A2: 120466754, zgc:101699 (120471624), zmp:0000000629 (120471708), pla2g4f.2 (120478139), pla2g4f.1 (120478146), pla2g4aa (120483022), pla2g4ab (120493603); calcium-independent phospholipase A2: pla2g6 (120495336); HRAS-like suppressor 3: rarres3l (120460813).
* 1-(1-Alkenyl)-sn-glycero-3-phosphoethanolamine => 1-(1-Alkenyl)-sn-glycerol. 1-(1-Alkenyl)-sn-glycero-3-phosphoethanolamine + H2O <=> 1-(1-Alkenyl)-sn-glycerol + Ethanolamine phosphate (R07380, EC 3.1.4.-). Catalysed by ectonucleotide pyrophosphatase/phosphodiesterase family member 6: enpp6 (120465378).
* 1-(1-Alkenyl)-sn-glycero-3-phosphoethanolamine => 1-(1-Alkenyl)-sn-glycero-3-phosphate. 1-(1-Alkenyl)-sn-glycero-3-phosphoethanolamine + H2O <=> 1-(1-Alkenyl)-sn-glycero-3-phosphate + Ethanolamine (R07388, EC 3.1.4.39). Catalysed by ectonucleotide pyrophosphatase/phosphodiesterase family member 2: enpp2l (120474015), enpp2 (120494980); lysophospholipase D: gdpd3b (120469023), gdpd1 (120478604), gdpd3a (120489028).
* O-1-Alk-1-enyl-2-acyl-sn-glycero-3-phosphoethanolamine <=> 1-Alkenyl-2-acylglycerol. O-1-Alk-1-enyl-2-acyl-sn-glycero-3-phosphoethanolamine + CMP <=> 1-Alkenyl-2-acylglycerol + CDP-ethanolamine (R07384, EC 2.7.8.1). Catalysed by ethanolaminephosphotransferase: selenoi (120484490); choline/ethanolamine phosphotransferase: cept1a (120474267), cept1b (120486540).
* O-1-Alk-1-enyl-2-acyl-sn-glycero-3-phosphoethanolamine => 2-Acyl-1-(1-alkenyl)-sn-glycero-3-phosphate. O-1-Alk-1-enyl-2-acyl-sn-glycero-3-phosphoethanolamine + H2O <=> 2-Acyl-1-(1-alkenyl)-sn-glycero-3-phosphate + Ethanolamine (R07385, EC 3.1.4.4). Catalysed by phospholipase D1/2: si:ch211-168k14.2 (120466845), pld2 (120469975), pld1a (120482485), pld1b (120488208); phospholipase D3/4: pld3 (120460007), pld4 (120473243).
* 1-Alkyl-2-acetyl-sn-glycerol => 2-Acetyl-1-alkyl-sn-glycero-3-phosphocholine. CDP-choline + 1-Alkyl-2-acetyl-sn-glycerol <=> CMP + 2-Acetyl-1-alkyl-sn-glycero-3-phosphocholine (R04321, EC 2.7.8.2). Catalysed by diacylglycerol cholinephosphotransferase: chpt1 (120477027); choline/ethanolamine phosphotransferase: cept1a, cept1b.
* 2-Acetyl-1-alkyl-sn-glycero-3-phosphocholine => 1-Organyl-2-lyso-sn-glycero-3-phosphocholine. 2-Acetyl-1-alkyl-sn-glycero-3-phosphocholine + H2O <=> 1-Organyl-2-lyso-sn-glycero-3-phosphocholine + Acetate (R04452, EC 3.1.1.47). Catalysed by platelet-activating factor acetylhydrolase: pla2g7 (120493674); platelet-activating factor acetylhydrolase IB subunit alpha: pafah1b1a (120478678), pafah1b1b (120483119); platelet-activating factor acetylhydrolase IB subunit beta/gamma: pafah1b2 (120469608), pafah1b3 (120484274).
* 1-Organyl-2-lyso-sn-glycero-3-phosphocholine => 2-Acetyl-1-alkyl-sn-glycero-3-phosphocholine. Acetyl-CoA + 1-Organyl-2-lyso-sn-glycero-3-phosphocholine <=> CoA + 2-Acetyl-1-alkyl-sn-glycero-3-phosphocholine (R03437, EC 2.3.1.67). Catalysed by lysophosphatidylcholine acyltransferase / lyso-PAF acetyltransferase: 120465452, lpcat1 (120485262), lpcat2 (120491045); lysophospholipid acyltransferase: lpcat4.
* 1-Organyl-2-lyso-sn-glycero-3-phosphocholine => 1-Radyl-2-acyl-sn-glycero-3-phosphocholine. Acyl-CoA + 1-Organyl-2-lyso-sn-glycero-3-phosphocholine <=> CoA + 1-Radyl-2-acyl-sn-glycero-3-phosphocholine (R03438, EC 2.3.1.23). Catalysed by lysophosphatidylcholine acyltransferase / lyso-PAF acetyltransferase: 120465452, lpcat1, lpcat2.
* 1-Radyl-2-acyl-sn-glycero-3-phosphocholine => 1-Organyl-2-lyso-sn-glycero-3-phosphocholine. 1-Radyl-2-acyl-sn-glycero-3-phosphocholine + H2O <=> 1-Organyl-2-lyso-sn-glycero-3-phosphocholine + Carboxylate (R07387, EC 3.1.1.4). Catalysed by secretory phospholipase A2: pla2g1b, pla2g12a, 120478320, proca1, pla2g12b, pla2g3, pla2g10; phospholipase B1, membrane-associated: si:dkey-177p2.18, plb1; cytosolic phospholipase A2: 120466754, zgc:101699, zmp:0000000629, pla2g4f.2, pla2g4f.1, pla2g4aa, pla2g4ab; calcium-independent phospholipase A2: pla2g6; HRAS-like suppressor 3: rarres3l.
* 2-Acyl-1-alkyl-sn-glycero-3-phosphate => 1-Alkyl-2-acylglycerol. 2-Acyl-1-alkyl-sn-glycero-3-phosphate + H2O <=> 1-Alkyl-2-acylglycerol + Orthophosphate (R04162, EC 3.1.3.4). Catalysed by phospholipid phosphatase: plpp1b (120463969), plpp1a (120481717), plpp2a (120482594), ppap2d (120489502), plpp3 (120493754), plpp2b (120495461).
* 1-Alkyl-2-acylglycerol => 1-Alkyl-2-acylglycerophosphoethanolamine. CDP-ethanolamine + 1-Alkyl-2-acylglycerol <=> CMP + 1-Alkyl-2-acylglycerophosphoethanolamine (R06364, EC 2.7.8.1). Catalysed by ethanolaminephosphotransferase: selenoi; choline/ethanolamine phosphotransferase: cept1a, cept1b.
* 1-Alkyl-2-acylglycerophosphoethanolamine => O-1-Alk-1-enyl-2-acyl-sn-glycero-3-phosphoethanolamine. 1-Alkyl-2-acylglycerophosphoethanolamine + 2 Ferrocytochrome b5 + Oxygen + 2 H+ <=> O-1-Alk-1-enyl-2-acyl-sn-glycero-3-phosphoethanolamine + 2 Ferricytochrome b5 + 2 H2O (R04571, EC 1.14.19.77). Catalysed by plasmanylethanolamine desaturase: peds1b (120484235), peds1a (120493902).
* 1-Alkyl-2-acylglycerol => 1-Radyl-2-acyl-sn-glycero-3-phosphocholine. 1-Alkyl-2-acylglycerol + CDP-choline <=> 1-Radyl-2-acyl-sn-glycero-3-phosphocholine + CMP (R07389, EC 2.7.8.2). Catalysed by diacylglycerol cholinephosphotransferase: chpt1; choline/ethanolamine phosphotransferase: cept1a, cept1b.
* Acylglycerone phosphate => O-Alkylglycerone phosphate. Acylglycerone phosphate + Long-chain alcohol <=> O-Alkylglycerone phosphate + Long-chain acid anion (R04311, EC 2.5.1.26). Catalysed by alkyldihydroxyacetonephosphate synthase: agps (120459821).

Name of this pathway: Ether lipid metabolism - Pimephales promelas (fathead minnow)
KEGG pathway pprm00565
Class: Metabolism > Lipid metabolism

Modules complete in this genome:
* Sulfoglycolipids biosynthesis, ceramide/1-alkyl-2-acylglycerol => sulfatide/seminolipid (M00067)
